# C5-Branched dibasic acid metabolism - Auxenochlorella protothecoides
KEGG pathway apro00660
Organism: Auxenochlorella protothecoides (Eukaryotes > Plants > Green algae > Trebouxiophyceae)
Projected from a reference pathway through KEGG orthologs, so not all of it need apply to this organism.
Class: Metabolism > Carbohydrate metabolism

Isoleucine biosynthesis, pyruvate => 2-oxobutanoate (module M00535, partly present)
Step 1: Pyruvate => (R)-2-Methylmalate. Reaction R07399. No gene is listed for this step.
Step 2: (R)-2-Methylmalate <=> 2-Methylmaleate. (R)-2-Methylmalate <=> 2-Methylmaleate + H2O (R03896, EC 4.2.1.35). Catalysed by 3-isopropylmalate/(R)-2-methylmalate dehydratase large subunit: F751_3646; 3-isopropylmalate/(R)-2-methylmalate dehydratase small subunit: F751_2286.
Step 3: 2-Methylmaleate <=> D-erythro-3-Methylmalate. 2-Methylmaleate + H2O <=> D-erythro-3-Methylmalate (R03898, EC 4.2.1.35). Catalysed by 3-isopropylmalate/(R)-2-methylmalate dehydratase large subunit: F751_3646; 3-isopropylmalate/(R)-2-methylmalate dehydratase small subunit: F751_2286.
Step 4: D-erythro-3-Methylmalate <=> 2-Oxobutanoate. 2-Oxobutanoate + CO2 + NADH + H+ <=> D-erythro-3-Methylmalate + NAD+ (R00994, EC 1.1.1.85). Catalysed by 3-isopropylmalate dehydrogenase: F751_5048.

Further reactions
- Pyruvate => (S)-2-Acetolactate. (S)-2-Acetolactate + CO2 <=> 2 Pyruvate (R00226, EC 2.2.1.6). Catalysed by acetolactate synthase I/II/III large subunit: F751_3521; acetolactate synthase I/III small subunit: F751_2739.

Compounds on the reference map, across all species
Pyruvate; Acetyl-CoA; L-Glutamate; 2-Oxoglutarate; Acetate; Glyoxylate; Propanoyl-CoA; 2-Oxobutanoate; cis-Aconitate; Itaconate; Itaconyl-CoA; 4-Methylene-L-glutamate; (R)-Acetoin; (3S)-Citramalyl-CoA; 4-Methylene-L-glutamine; Mesaconate; 2-Methylmaleate; trans-Aconitate; (R)-2-Methylmalate; (S)-2-Methylmalate; 2-Hydroxyglutarate; Propanoyl phosphate; L-threo-3-Methylaspartate; (S)-2-Acetolactate; L-erythro-3-Methylmalyl-CoA; 2-Methylfumaryl-CoA; L-threo-3-Methylmalate; Methyloxaloacetate; D-threo-3-Methylmalate; D-erythro-3-Methylmalate; Parapyruvate; 4-Hydroxy-4-methylglutamate; 4-Methylene-2-oxoglutarate; 4-Methyl-L-glutamate; 2-Hydroxyparaconate

Related pathways
- Glycolysis / Gluconeogenesis; Citrate cycle (TCA cycle); Alanine, aspartate and glutamate metabolism; Valine, leucine and isoleucine biosynthesis; Pyruvate metabolism; Propanoate metabolism; Nicotinate and nicotinamide metabolism
